Organism: Oropetium thomaeum
Source: MapMan bin assignment (PLAZA 5.0)

Assembly and nuclear import (5):
Ot_Chr1_g11441, Ot_Chr4_g01130, Ot_Chr4_g07993, Ot_Chr5_g15428, Ot_Chr5_g15445

Phosphorylation/dephosphorylation (14):
Ot_Chr7_g10138, Ot_Chr9_gn39356, Ot_Un55_gn41011, Ot_Chr3_g19450, Ot_Chr10_g25544, Ot_Chr5_g05204, Ot_Chr3_g11864, Ot_Chr1_g04502, Ot_Chr6_g12177, Ot_Chr6_gn37228, Ot_Chr3_gn34275, Ot_Chr3_gn34268, Ot_Chr3_g11686, Ot_Chr1_g02859

Initiation (32):
Ot_Chr1_gn30849 Ot_Chr3_g12669 Ot_Chr2_g15900 Ot_Chr1_gn31401 Ot_Chr5_gn35887 Ot_Chr1_g21019 Ot_Chr5_gn36269 Ot_Chr3_gn34401 Ot_Chr1_g26597 Ot_Chr3_g18006 Ot_Chr7_g22513 Ot_Chr4_g00713 Ot_Chr2_gn32498 Ot_Chr3_gn34017 Ot_Chr4_gn35222 Ot_Chr1_g04621 Ot_Chr4_g07493 Ot_Chr10_g18158 Ot_Chr9_g23382 Ot_Chr4_gn35223 Ot_Chr5_g03411 Ot_Chr1_g14271 Ot_Chr5_g05187 Ot_Chr2_g17390 Ot_Chr2_g06555
Ot_Chr3_g10059 Ot_Chr6_g12071 Ot_Chr3_g12665 Ot_Chr2_g07090 Ot_Chr6_g02104 Ot_Chr5_g15511 Ot_Chr3_g11531

Co-activation (80):
Ot_Chr2_g25279, Ot_Chr6_g08795, Ot_Chr1_g18470, Ot_Chr1_g21618, Ot_Chr3_g09026, Ot_Chr2_g05829, Ot_Chr9_g14441, Ot_Chr10_gn30325, Ot_Chr2_g06523, Ot_Chr4_g08365, Ot_Chr9_g25963, Ot_Chr10_g18102, Ot_Chr1_gn31315, Ot_Un118_g25822, Ot_Chr5_g05085, Ot_Chr3_g17798, Ot_Chr7_g26879, Ot_Chr7_g10186, Ot_Chr2_g05754, Ot_Chr3_g11777, Ot_Chr5_g02989, Ot_Chr6_g01871, Ot_Chr6_g01932, Ot_Chr2_g06038, Ot_Chr7_g10308,
Ot_Chr2_g15772, Ot_Chr4_gn35337, Ot_Chr2_g17132, Ot_Chr3_g12773, Ot_Chr1_g04104, Ot_Chr2_g06536, Ot_Chr6_g09003, Ot_Chr3_g06872, Ot_Chr3_g17994, Ot_Chr1_g11431, Ot_Chr2_g06176, Ot_Chr2_gn32087, Ot_Chr1_g09367, Ot_Chr3_g07037, Ot_Chr2_g16178, Ot_Un150_gn40249, Ot_Chr7_g16519, Ot_Chr3_g12859, Ot_Chr9_g23316, Ot_Chr1_g20063, Ot_Chr3_gn33897, Ot_Chr4_g07583, Ot_Chr10_gn30363, Ot_Chr10_g18241, Ot_Chr7_g10371,
Ot_Chr2_g15753, Ot_Chr10_g17035, Ot_Chr9_g23315, Ot_Chr3_g11596, Ot_Chr1_g21025, Ot_Chr3_g09691, Ot_Chr10_g21787, Ot_Chr7_g10384, Ot_Chr4_g25159, Ot_Chr10_g24081, Ot_Chr5_g05372, Ot_Chr2_g06404, Ot_Chr1_g28119, Ot_Chr6_g01966, Ot_Chr1_g20189, Ot_Un119_gn40027, Ot_Chr4_g21295, Ot_Chr10_gn30323, Ot_Chr10_g25581, Ot_Chr5_g15258, Ot_Chr4_g26521, Ot_Chr2_g06171, Ot_Chr4_gn35524, Ot_Chr6_g23873, Ot_Chr2_g24260,
Ot_Chr4_g07652, Ot_Chr5_g05375, Ot_Chr1_g20921, Ot_Chr3_g23953, Ot_Chr5_gn36391

Elongation (19):
Ot_Chr5_g03416, Ot_Chr4_g19798, Ot_Chr10_g17041, Ot_Chr1_g11124, Ot_Chr9_g20316, Ot_Chr10_g24117, Ot_Chr3_gn34008, Ot_Chr7_g10522, Ot_Chr9_g23144, Ot_Chr10_g00952, Ot_Un113_g07113, Ot_Chr7_g28044, Ot_Chr2_g17573, Ot_Chr4_g00422, Ot_Chr4_g08256, Ot_Chr2_gn33347, Ot_Chr6_gn36865, Ot_Chr2_g17184, Ot_Chr4_gn35072

Termination (8):
Ot_Chr1_g18536, Ot_Chr2_g24271, Ot_Chr5_gn36331, Ot_Chr10_g25558, Ot_Chr2_g17508, Ot_Chr1_g04580, Ot_Chr2_g05471, Ot_Chr3_g27906

Upstream pausing (2):
Ot_Chr1_g18870, Ot_Chr2_g17538

MapMan bin: RNA biosynthesis > RNA polymerase II-dependent transcription
Identifier: 15.3
Parent bin: RNA biosynthesis
Child terms with annotated genes: RNA biosynthesis > RNA polymerase II-dependent transcription > RNA polymerase-II assembly and nuclear import (5); RNA biosynthesis > RNA polymerase II-dependent transcription > RNA polymerase-II phosphorylation/dephosphorylation (14); RNA biosynthesis > RNA polymerase II-dependent transcription > transcription initiation (32); RNA biosynthesis > RNA polymerase II-dependent transcription > transcription co-activation (80); RNA biosynthesis > RNA polymerase II-dependent transcription > transcription elongation (19); RNA biosynthesis > RNA polymerase II-dependent transcription > transcription termination (8); RNA biosynthesis > RNA polymerase II-dependent transcription > upstream transcription pausing (2)
